Glycine, serine, alanine, and threonine metabolism in Roseivivax atlanticus 22II s10s
Subsystem of EMBL GEMs Roseivivax atlanticus 22II s10s, a genome-scale metabolic model of Roseivivax atlanticus 22II s10s. It holds 3 reactions and 2 genes.
The model file names no subsystems; reactions are grouped by the subsystem or pathway that their identifiers have in BiGG, VMH, KEGG or MetaCyc, so a group may be only a fragment of its pathway.

1. HSDx, EC 1.1.1.3
   L-Homoserine + Nicotinamide adenine dinucleotide <=> L-Aspartate 4-semialdehyde + H+ + Nicotinamide adenine dinucleotide - reduced  (cytosol)
   Genes: WP_043844534.1

2. L-allo-Threonine Aldolase (THRA2i), EC 4.1.2.5
   L-Allo-threonine => Acetaldehyde + Glycine  (cytosol)
   Genes: WP_043846529.1

3. Threonine aldolase (THRAi), EC 4.1.2.5
   L-Threonine => Acetaldehyde + Glycine  (cytosol)
   Genes: WP_043846529.1